Carbohydrate-active enzymes of one genome, by CAZy family (locus or protein name [GenBank protein]).
Glycoside Hydrolases (GH) in 14 proteins; GlycosylTransferases (GT) in 24 proteins; Carbohydrate Esterases (CE) in 3 proteins; Carbohydrate-Binding Modules (CBM) in 4 proteins

GH3
  AYJ52_07690 [AMM28323.1]
GH23
  AYJ52_02410 [AMM27355.1]
  AYJ52_00290 [AMM26973.1]
  AYJ52_05975 [AMM30447.1]
  AYJ52_00310 [AMM26977.1]
GH23+CBM50+CBM50+CBM50+CBM50+CBM50+CBM50+CBM50+CBM50
  AYJ52_10695 [AMM28878.1]
GH24
  AYJ52_16200 [AMM29915.1]
GH25
  AYJ52_06045 [AMM28021.1]
GH103
  AYJ52_05030 [AMM27838.1]
  AYJ52_17545 [AMM30168.1]
GH108
  AYJ52_11480 [AMM29021.1]
GHnc
  AYJ52_18660 [AMM30373.1]
  AYJ52_17550 [AMM30169.1]
GT2
  AYJ52_07790 [AMM28342.1]
  AYJ52_05330 [AMM27892.1]
  AYJ52_05310 [AMM27888.1]
  AYJ52_16670 [AMM30002.1]
  AYJ52_10130 [AMM28769.1]
  AYJ52_11560 [AMM29035.1]
  AYJ52_18455 [AMM30335.1]
GT4
  AYJ52_07380 [AMM28264.1]
  AYJ52_05315 [AMM27889.1]
  AYJ52_09055 (fragment) [AMM28568.1]
  AYJ52_07700 [AMM28325.1]
  AYJ52_01970 [AMM27280.1]
  AYJ52_01960 [AMM27278.1]
GT8
  AYJ52_01935 [AMM27273.1]
GT19
  AYJ52_13855 [AMM30499.1]
GT20
  AYJ52_09400 [AMM28633.1]
GT28
  AYJ52_04145 (MurG) [AMM27677.1]
GT30
  AYJ52_04030 [AMM27656.1]
GT51
  AYJ52_10375 [AMM28818.1]
  AYJ52_03270 [AMM27518.1]
  AYJ52_17375 [AMM30136.1]
GT119
  AYJ52_17540 [AMM30167.1]
  AYJ52_06455 [AMM28099.1]
GT122
  AYJ52_05320 [AMM27890.1]
CE4
  AYJ52_04220 [AMM27690.1]
CE4+GH153
  AYJ52_10125 [AMM28768.1]
CE11
  AYJ52_04115 [AMM27671.1]
CBM50
  AYJ52_05910 [AMM28002.1]
  AYJ52_18175 [AMM30282.1]
  AYJ52_09485 [AMM28650.1]

The entry described above is Acinetobacter pittii AP_882.